Pathway: DNA replication - Shinella zoogloeoides
KEGG pathway szo03030
Organism: Shinella zoogloeoides (Prokaryotes > Bacteria > Alphaproteobacteria > Shinella)
Derived from the reference map by orthology, which does not show that the pathway is active here.
Class: Genetic Information Processing > Replication and repair

Genes
  dnaQ (K8M09_17320): DNA polymerase III subunit epsilon [K02342; EC 2.7.7.7]
  dnaE (K8M09_06330): DNA polymerase III subunit alpha [K02337; EC 2.7.7.7]
  K8M09_01535: DNA polymerase III subunit gamma/tau [K02343; EC 2.7.7.7]
  K8M09_08175: DNA polymerase III subunit delta' [K02341; EC 2.7.7.7]
  holA (K8M09_17255): DNA polymerase III subunit delta [K02340; EC 2.7.7.7]
  K8M09_05375: DNA polymerase III subunit chi [K02339; EC 2.7.7.7]
  dnaN (K8M09_19520): DNA polymerase III subunit beta [K02338; EC 2.7.7.7]
  K8M09_05250: replicative DNA helicase [K02314; EC 5.6.2.3]
  dnaG (K8M09_11300): DNA primase [K02316; EC 2.7.7.101]
  K8M09_08050: single-stranded DNA-binding protein [K03111]
  K8M09_23300: single-stranded DNA-binding protein [K03111]
  rnhA (K8M09_03805): ribonuclease HI [K03469; EC 3.1.26.4]
  K8M09_03465: ribonuclease HII [K03470; EC 3.1.26.4]
  polA (K8M09_18285): DNA polymerase I [K02335; EC 2.7.7.7]
  ligA (K8M09_10410): NAD-dependent DNA ligase LigA [K01972; EC 6.5.1.2]
